L-lysine degradation via saccharopine pathway in Chryseobacterium flavum

Class: Amino-acid degradation. Proteins placed by automatic annotation (unreviewed entries).

Sub-pathway: glutaryl-CoA from L-lysine
Step 6 of 6: dihydrolipoyllysine-residue succinyltransferase (EC 2.3.1.61). Genes: DRF59_14125 (A0A3D9CJJ8)
  N(6)-[(R)-dihydrolipoyl]-L-lysyl-[protein] + succinyl-CoA = N(6)-[(R)-S(8)-succinyldihydrolipoyl]-L-lysyl-[protein] + CoA [RHEA:15213]
